One subsystem of Gemmobacter-aquarius (paromita98/RECONSTRUCTION-OF-GENOME-SCALE-METABOLIC-MODEL), a genome-scale metabolic model of Paragemmobacter aquarius: 35 reactions and 13 genes.

1. Acetyl-CoA:carbon-dioxide ligase (ADP-forming), EC 6.4.1.2
   ATP + H2CO3 + Acetyl-CoA -> Phosphate + H+ + ADP + Malonyl-CoA  (cytosol)
   Genes: (NZ_CP028918_1_1046565_1048094 or NZ_CP028918_1_3348830_3347880) and NZ_CP028918_1_333461_334315
   KEGG R00742; MetaNetX MNXR95219

2. Malonyl-CoA:[acyl-carrier-protein] S-malonyltransferase, EC 2.3.1.86
   Malonyl-CoA + ACP -> CoA + Malonyl-acyl-carrierprotein-  (cytosol)
   Genes: NZ_CP028918_1_2679812_2681389 or NZ_CP028918_1_485631_487130
   KEGG R01626; MetaNetX MNXR101421

3. Octanoyl-[acyl-carrier protein]:malonyl-[acyl-carrier-protein] C-acyltransferase (decarboxylating), EC 2.3.1.179, 2.3.1.41
   H+ + Octanoyl-ACP + Malonyl-acyl-carrierprotein- -> CO2 + 3-oxodecanoyl-acp + ACP  (cytosol)
   Genes: NZ_CP028918_1_1658668_1657700 or NZ_CP028918_1_1807571_1806372 or NZ_CP028918_1_2268821_2267562 or NZ_CP028918_1_2647274_2648494 or NZ_CP028918_1_2679812_2681389 or NZ_CP028918_1_485631_487130
   KEGG R04960; MetaNetX MNXR109251

4. (3R)-3-Hydroxydecanoyl-[acyl-carrier-protein]:NADP+ oxidoreductase, EC 1.1.1.100
   H+ + NADPH + 3-oxodecanoyl-acp -> NADP + (R)-3-Hydroxydecanoyl-[acyl-carrier protein]  (cytosol)
   Genes: NZ_CP028918_1_2271131_2270397 or NZ_CP028918_1_2679812_2681389 or NZ_CP028918_1_485631_487130
   KEGG R04534; MetaNetX MNXR94941

5. (3R)-3-Hydroxybutanoyl-[acyl-carrier-protein] hydro-lyase, EC 4.2.1.59, 4.2.1.58, 4.2.1.60, 4.2.1.61
   (R)-3-Hydroxydecanoyl-[acyl-carrier protein] <-> H2O + (2E)-Decenoyl-[acp]  (cytosol)
   Genes: NZ_CP028918_1_2645518_2646021 or NZ_CP028918_1_2679812_2681389 or NZ_CP028918_1_485631_487130
   KEGG R04535; MetaNetX MNXR94876

6. Decanoyl-[acyl-carrier protein]:malonyl-CoA C-acyltransferase(decarboxylating, oxoacyl- and enoyl-reducing), EC 1.3.1.9
   H+ + NADH + (2E)-Decenoyl-[acp] -> NAD + Decanoyl-ACP  (cytosol)
   Genes: NZ_CP028918_1_1545898_1545125 or NZ_CP028918_1_2648561_2649319 or NZ_CP028918_1_2679812_2681389 or NZ_CP028918_1_485631_487130
   KEGG R04961; MetaNetX MNXR109252

7. Decanoyl-[acyl-carrier protein]:malonyl-[acyl-carrier-protein] C-acyltransferase (decarboxylating), EC 2.3.1.179, 2.3.1.41
   H+ + Decanoyl-ACP + Malonyl-acyl-carrierprotein- -> CO2 + 3-oxododecanoyl-acp + ACP  (cytosol)
   Genes: NZ_CP028918_1_1658668_1657700 or NZ_CP028918_1_1807571_1806372 or NZ_CP028918_1_2268821_2267562 or NZ_CP028918_1_2647274_2648494 or NZ_CP028918_1_2679812_2681389 or NZ_CP028918_1_485631_487130
   KEGG R04963; MetaNetX MNXR109254

8. (3R)-3-Hydroxydodecanoyl-[acyl-carrier-protein]:NADP+ oxidoreductase, EC 1.1.1.100
   NADP + D-3-Hydroxydodecanoyl-[acp] <-> H+ + NADPH + 3-oxododecanoyl-acp  (cytosol)
   Genes: NZ_CP028918_1_2271131_2270397 or NZ_CP028918_1_2679812_2681389 or NZ_CP028918_1_485631_487130
   KEGG R04964; MetaNetX MNXR94942

9. acetyl-CoA:[acyl-carrier-protein] S-acetyltransferase, EC 2.3.1.180
   Acetyl-CoA + ACP <-> CoA + Acetyl-ACP  (cytosol)
   Genes: NZ_CP028918_1_1658668_1657700 or NZ_CP028918_1_2679812_2681389 or NZ_CP028918_1_485631_487130
   KEGG R01624; MetaNetX MNXR95376

10. Acyl-[acyl-carrier-protein]:malonyl-[acyl-carrier-protein] C-acyltransferase (decarboxylating), EC 2.3.1.179, 2.3.1.41
   H+ + Malonyl-acyl-carrierprotein- + Acetyl-ACP -> CO2 + Acetoacetyl-ACP + ACP  (cytosol)
   Genes: NZ_CP028918_1_1658668_1657700 or NZ_CP028918_1_1807571_1806372 or NZ_CP028918_1_2268821_2267562 or NZ_CP028918_1_2647274_2648494 or NZ_CP028918_1_2679812_2681389 or NZ_CP028918_1_485631_487130
   KEGG R04355; MetaNetX MNXR100912

11. (3R)-3-Hydroxybutanoyl-[acyl-carrier protein]:NADP+ oxidoreductase, EC 1.1.1.100
   NADP + (R)-3-Hydroxybutanoyl-[acyl-carrier protein] <-> H+ + NADPH + Acetoacetyl-ACP  (cytosol)
   Genes: NZ_CP028918_1_2271131_2270397 or NZ_CP028918_1_2679812_2681389 or NZ_CP028918_1_485631_487130
   KEGG R04533; MetaNetX MNXR94951

12. Decanoyl-[acyl-carrier protein]:malonyl-CoA C-acyltransferase(decarboxylating, oxoacyl- and enoyl-reducing and thioester-hydrolysing), EC 1.3.1.39, 1.3.1.10
   H+ + NADPH + (2E)-Decenoyl-[acp] -> NADP + Decanoyl-ACP  (cytosol)
   Genes: NZ_CP028918_1_1545898_1545125 or NZ_CP028918_1_2679812_2681389 or NZ_CP028918_1_485631_487130
   KEGG R04962; MetaNetX MNXR109253

13. Tetradecanoyl-[acyl-carrier protein]:malonyl-[acyl-carrier-protein] C-acyltransferase (decarboxylating), EC 2.3.1.179, 2.3.1.41
   H+ + Myristoyl-ACP + Malonyl-acyl-carrierprotein- -> CO2 + 3-oxohexadecanoyl-acp + ACP  (cytosol)
   Genes: NZ_CP028918_1_1658668_1657700 or NZ_CP028918_1_1807571_1806372 or NZ_CP028918_1_2268821_2267562 or NZ_CP028918_1_2647274_2648494 or NZ_CP028918_1_2679812_2681389 or NZ_CP028918_1_485631_487130
   KEGG R04968; MetaNetX MNXR109257

14. (3R)-3-Hydroxypalmitoyl-[acyl-carrier-protein]:NADP+ oxidoreductase, EC 1.1.1.100
   NADP + R-3-hydroxypalmitoyl-acyl-carrierprotein- <-> H+ + NADPH + 3-oxohexadecanoyl-acp  (cytosol)
   Genes: NZ_CP028918_1_2271131_2270397 or NZ_CP028918_1_2679812_2681389 or NZ_CP028918_1_485631_487130
   KEGG R04543; MetaNetX MNXR94946

15. dodecanoyl-[acyl-carrier-protein]:malonyl-[acyl-carrier-protein] C-acyltransferase (decarboxylating), EC 2.3.1.179, 2.3.1.41
   H+ + Dodecanoyl-ACP + Malonyl-acyl-carrierprotein- -> CO2 + 3-oxotetradecanoyl-acp + ACP  (cytosol)
   Genes: NZ_CP028918_1_1658668_1657700 or NZ_CP028918_1_1807571_1806372 or NZ_CP028918_1_2268821_2267562 or NZ_CP028918_1_2647274_2648494 or NZ_CP028918_1_2679812_2681389 or NZ_CP028918_1_485631_487130
   KEGG R04726; MetaNetX MNXR109082

16. (3R)-3-Hydroxytetradecanoyl-[acyl-carrier-protein]:NADP+ oxidoreductase, EC 1.1.1.100
   NADP + HMA <-> H+ + NADPH + 3-oxotetradecanoyl-acp  (cytosol)
   Genes: NZ_CP028918_1_2271131_2270397 or NZ_CP028918_1_2679812_2681389 or NZ_CP028918_1_485631_487130
   KEGG R04566; MetaNetX MNXR94944

17. butyryl-[acyl-carrier protein]:malonyl-[acyl-carrier-protein] C-acyltransferase (decarboxylating), EC 2.3.1.179, 2.3.1.41
   H+ + Butyryl-ACP + Malonyl-acyl-carrierprotein- -> CO2 + 3-Oxohexanoyl-[acp] + ACP  (cytosol)
   Genes: NZ_CP028918_1_1658668_1657700 or NZ_CP028918_1_1807571_1806372 or NZ_CP028918_1_2268821_2267562 or NZ_CP028918_1_2647274_2648494 or NZ_CP028918_1_2679812_2681389 or NZ_CP028918_1_485631_487130
   KEGG R04952; MetaNetX MNXR109245

18. (3R)-3-Hydroxyhexanoyl-[acyl-carrier-protein]:NADP+ oxidoreductase, EC 1.1.1.100
   NADP + D-3-Hydroxyhexanoyl-[acp] <-> H+ + NADPH + 3-Oxohexanoyl-[acp]  (cytosol)
   Genes: NZ_CP028918_1_2271131_2270397 or NZ_CP028918_1_2679812_2681389 or NZ_CP028918_1_485631_487130
   KEGG R04953; MetaNetX MNXR94952

19. hexanoyl-[acyl-carrier protein]:malonyl-[acyl-carrier-protein] C-acyltransferase (decarboxylating), EC 2.3.1.179, 2.3.1.41
   H+ + Hexanoyl-ACP + Malonyl-acyl-carrierprotein- -> CO2 + 3-oxooctanoyl-acp + ACP  (cytosol)
   Genes: NZ_CP028918_1_1658668_1657700 or NZ_CP028918_1_1807571_1806372 or NZ_CP028918_1_2268821_2267562 or NZ_CP028918_1_2647274_2648494 or NZ_CP028918_1_2679812_2681389 or NZ_CP028918_1_485631_487130
   KEGG R04957; MetaNetX MNXR109248

20. (3R)-3-Hydroxyoctanoyl-[acyl-carrier-protein]:NADP+ oxidoreductase, EC 1.1.1.100
   NADP + (R)-3-Hydroxyoctanoyl-[acyl-carrier protein] <-> H+ + NADPH + 3-oxooctanoyl-acp  (cytosol)
   Genes: NZ_CP028918_1_2271131_2270397 or NZ_CP028918_1_2679812_2681389 or NZ_CP028918_1_485631_487130
   KEGG R04536; MetaNetX MNXR94953

21. Butyryl-[acyl-carrier protein]:malonyl-CoA C-acyltransferase(decarboxylating, oxoacyl- and enoyl-reducing), EC 1.3.1.9
   H+ + NADH + But-2-enoyl-[acyl-carrier protein] -> NAD + Butyryl-ACP  (cytosol)
   Genes: NZ_CP028918_1_1545898_1545125 or NZ_CP028918_1_2648561_2649319 or NZ_CP028918_1_2679812_2681389 or NZ_CP028918_1_485631_487130
   KEGG R04429; MetaNetX MNXR108883

22. Dodecanoyl-[acyl-carrier protein]:malonyl-CoA C-acyltransferase(decarboxylating, oxoacyl- and enoyl-reducing), EC 1.3.1.9
   H+ + NADH + (2E)-Dodecenoyl-[acp] -> NAD + Dodecanoyl-ACP  (cytosol)
   Genes: NZ_CP028918_1_1545898_1545125 or NZ_CP028918_1_2648561_2649319 or NZ_CP028918_1_2679812_2681389 or NZ_CP028918_1_485631_487130
   KEGG R04724; MetaNetX MNXR109080

23. (3R)-3-Hydroxybutanoyl-[acyl-carrier-protein] hydro-lyase, EC 4.2.1.59, 4.2.1.58, 4.2.1.60, 4.2.1.61
   D-3-Hydroxyhexanoyl-[acp] <-> H2O + (2E)-Hexenoyl-[acp]  (cytosol)
   Genes: NZ_CP028918_1_2645518_2646021 or NZ_CP028918_1_2679812_2681389 or NZ_CP028918_1_485631_487130
   KEGG R04954; MetaNetX MNXR94887

24. Hexanoyl-[acyl-carrier protein]:malonyl-CoA C-acyltransferase(decarboxylating, oxoacyl- and enoyl-reducing), EC 1.3.1.9
   H+ + NADH + (2E)-Hexenoyl-[acp] -> NAD + Hexanoyl-ACP  (cytosol)
   Genes: NZ_CP028918_1_1545898_1545125 or NZ_CP028918_1_2648561_2649319 or NZ_CP028918_1_2679812_2681389 or NZ_CP028918_1_485631_487130
   KEGG R04955; MetaNetX MNXR109246

25. Hexanoyl-[acyl-carrier protein]:oxoacyl- and enoyl-reducing and thioester-hydrolysing), EC 1.3.1.39, 1.3.1.10
   H+ + NADPH + (2E)-Hexenoyl-[acp] -> NADP + Hexanoyl-ACP  (cytosol)
   Genes: NZ_CP028918_1_1545898_1545125 or NZ_CP028918_1_2679812_2681389 or NZ_CP028918_1_485631_487130
   KEGG R04956; MetaNetX MNXR109247

26. (3R)-3-Hydroxypalmitoyl-[acyl-carrier-protein] hydro-lyase, EC 4.2.1.59, 4.2.1.58, 4.2.1.60, 4.2.1.61
   R-3-hydroxypalmitoyl-acyl-carrierprotein- <-> H2O + (2E)-Hexadecenoyl-[acp]  (cytosol)
   Genes: NZ_CP028918_1_2645518_2646021 or NZ_CP028918_1_2679812_2681389 or NZ_CP028918_1_485631_487130
   KEGG R04544; MetaNetX MNXR94881

27. Hexadecanoyl-[acyl-carrier protein]:malonyl-CoA C-acyltransferase(decarboxylating, oxoacyl- and enoyl-reducing), EC 1.3.1.9
   H+ + NADH + (2E)-Hexadecenoyl-[acp] -> NAD + hexadecanoyl-acp  (cytosol)
   Genes: NZ_CP028918_1_1545898_1545125 or NZ_CP028918_1_2648561_2649319 or NZ_CP028918_1_2679812_2681389 or NZ_CP028918_1_485631_487130
   KEGG R04969; MetaNetX MNXR109258

28. Hexadecanoyl-[acyl-carrier protein:malonyl-CoA C-acyltransferase(decarboxylating, oxoacyl- and enoyl-reducing and thioester-hydrolysing), EC 1.3.1.39, 1.3.1.10
   H+ + NADPH + (2E)-Hexadecenoyl-[acp] -> NADP + hexadecanoyl-acp  (cytosol)
   Genes: NZ_CP028918_1_1545898_1545125 or NZ_CP028918_1_2679812_2681389 or NZ_CP028918_1_485631_487130
   KEGG R04970; MetaNetX MNXR109259

29. (3R)-3-Hydroxybutanoyl-[acyl-carrier-protein] hydro-lyase, EC 4.2.1.59, 4.2.1.58, 4.2.1.60, 4.2.1.61
   (R)-3-Hydroxyoctanoyl-[acyl-carrier protein] -> H2O + (2E)-Octenoyl-[acp]  (cytosol)
   Genes: NZ_CP028918_1_2645518_2646021 or NZ_CP028918_1_2679812_2681389 or NZ_CP028918_1_485631_487130
   KEGG R04537; MetaNetX MNXR94888

30. Octanoyl-[acyl-carrier protein]:malonyl-CoA C-acyltransferase(decarboxylating, oxoacyl- and enoyl-reducing), EC 1.3.1.9
   H+ + NADH + (2E)-Octenoyl-[acp] -> NAD + Octanoyl-ACP  (cytosol)
   Genes: NZ_CP028918_1_1545898_1545125 or NZ_CP028918_1_2648561_2649319 or NZ_CP028918_1_2679812_2681389 or NZ_CP028918_1_485631_487130
   KEGG R04958; MetaNetX MNXR109249

31. Octanoyl-[acyl-carrier protein]:malonyl-CoA C-acyltransferase(decarboxylating, oxoacyl- and enoyl-reducing and thioester-hydrolysing), EC 1.3.1.39, 1.3.1.10
   H+ + NADPH + (2E)-Octenoyl-[acp] -> NADP + Octanoyl-ACP  (cytosol)
   Genes: NZ_CP028918_1_1545898_1545125 or NZ_CP028918_1_2679812_2681389 or NZ_CP028918_1_485631_487130
   KEGG R04959; MetaNetX MNXR109250

32. (3R)-3-Hydroxypalmitoyl-[acyl-carrier-protein] hydro-lyase, EC 4.2.1.59, 4.2.1.58, 4.2.1.60, 4.2.1.61
   HMA <-> H2O + (2E)-Tetradecenoyl-[acp]  (cytosol)
   Genes: NZ_CP028918_1_2645518_2646021 or NZ_CP028918_1_2679812_2681389 or NZ_CP028918_1_485631_487130
   KEGG R04568; MetaNetX MNXR94879

33. Tetradecanoyl-[acyl-carrier protein]:malonyl-CoA C-acyltransferase(decarboxylating, oxoacyl- and enoyl-reducing), EC 1.3.1.9
   H+ + NADH + (2E)-Tetradecenoyl-[acp] -> NAD + Myristoyl-ACP  (cytosol)
   Genes: NZ_CP028918_1_1545898_1545125 or NZ_CP028918_1_2648561_2649319 or NZ_CP028918_1_2679812_2681389 or NZ_CP028918_1_485631_487130
   KEGG R04966; MetaNetX MNXR109255

34. Tetradecanoyl-[acyl-carrier protein]:malonyl-CoA C-acyltransferase(decarboxylating, oxoacyl- and enoyl-reducing and thioester-hydrolysing), EC 1.3.1.39, 1.3.1.10
   H+ + NADPH + (2E)-Tetradecenoyl-[acp] -> NADP + Myristoyl-ACP  (cytosol)
   Genes: NZ_CP028918_1_1545898_1545125 or NZ_CP028918_1_2679812_2681389 or NZ_CP028918_1_485631_487130
   KEGG R04967; MetaNetX MNXR109256

35. Dodecanoyl-[acyl-carrier protein]: malonyl-CoA C-acyltransferase(decarboxylating, oxoacyl- and enoyl-reducing and thioester-hydrolysing), EC 1.3.1.39, 1.3.1.10
   H+ + NADPH + (2E)-Dodecenoyl-[acp] -> NADP + Dodecanoyl-ACP  (cytosol)
   Genes: NZ_CP028918_1_1545898_1545125 or NZ_CP028918_1_2679812_2681389 or NZ_CP028918_1_485631_487130
   KEGG R04725; MetaNetX MNXR109081

Genes: NZ_CP028918_1_1046565_1048094, NZ_CP028918_1_3348830_3347880, NZ_CP028918_1_333461_334315, NZ_CP028918_1_1545898_1545125, NZ_CP028918_1_2648561_2649319, NZ_CP028918_1_2679812_2681389, NZ_CP028918_1_485631_487130, NZ_CP028918_1_2645518_2646021, NZ_CP028918_1_2271131_2270397, NZ_CP028918_1_1658668_1657700, NZ_CP028918_1_1807571_1806372, NZ_CP028918_1_2268821_2267562, NZ_CP028918_1_2647274_2648494

Subsystem: fatty acid biosynthesis initiation (type I)